Phosphatidylglycerol biosynthesis in Roseospirillum parvum

Class: Phospholipid metabolism. Proteins placed by automatic annotation (unreviewed entries).

Sub-pathway: phosphatidylglycerol from CDP-diacylglycerol
Step 2 of 2: phosphatidylglycerophosphatase (EC 3.1.3.27). Genes: SAMN05421742_103290 (A0A1G7YFY2)
  a 1,2-diacyl-sn-glycero-3-phospho-(1'-sn-glycero-3'-phosphate) + H2O = a 1,2-diacyl-sn-glycero-3-phospho-(1'-sn-glycerol) + phosphate [RHEA:33751]
